One subsystem of EMBL GEMs Novosphingobium rosa NBRC 15208, a genome-scale metabolic model of Novosphingobium rosa NBRC 15208: 4 reactions and 5 genes.
The model file names no subsystems; reactions are grouped by the subsystem or pathway that their identifiers have in BiGG, VMH, KEGG or MetaCyc, so a group may be only a fragment of its pathway.

1. Glycine C acetyltransferase  irreversible, EC 2.3.1.37
   L-2-Amino-3-oxobutanoate + CoA → Acetyl-CoA + Glycine  (cytosol)
   Genes: WP_068092945.1

2. HSDx, EC 1.1.1.3
   L-Homoserine + NAD+ ⇌ L-Aspartate 4-semialdehyde + H+ + NADH  (cytosol)
   Genes: WP_068094412.1

3. L-allo-Threonine Aldolase, EC 4.1.2.5
   L-Allo-threonine → Acetaldehyde + Glycine  (cytosol)
   Genes: WP_068086292.1 or WP_068093525.1

4. Threonine aldolase, EC 4.1.2.5
   L-Threonine → Acetaldehyde + Glycine  (cytosol)
   Genes: WP_068081077.1 or WP_068086292.1 or WP_068093525.1

Subsystem: Glycine, serine, alanine, and threonine metabolism